Pathway: Pyruvate metabolism - Corynebacterium urealyticum DSM 7111
KEGG pathway cua00620
Organism: Corynebacterium urealyticum DSM 7111 (Prokaryotes > Bacteria > Actinomycetota > Corynebacterium)
Genes are placed on KEGG's reference pathway by orthology. The organism may not use every step.
Class: Metabolism > Carbohydrate metabolism

[Pyruvate oxidation, pyruvate => acetyl-CoA (module M00307, complete in this genome)]
(1) Pyruvate + Thiamin diphosphate => 2-(alpha-Hydroxyethyl)thiamine diphosphate. Pyruvate + Thiamin diphosphate <=> 2-(alpha-Hydroxyethyl)thiamine diphosphate + CO2 (R00014, EC 1.2.4.1). Catalysed by pyruvate dehydrogenase E1 component: aceE (CU7111_1285).
(2) 2-(alpha-Hydroxyethyl)thiamine diphosphate + Enzyme N6-(lipoyl)lysine <=> [Dihydrolipoyllysine-residue acetyltransferase] S-acetyldihydrolipoyllysine + Thiamin diphosphate (R03270, EC 1.2.4.1). Catalysed by pyruvate dehydrogenase E1 component: aceE.
(3) [Dihydrolipoyllysine-residue acetyltransferase] S-acetyldihydrolipoyllysine <=> Acetyl-CoA + Enzyme N6-(dihydrolipoyl)lysine. Acetyl-CoA + Enzyme N6-(dihydrolipoyl)lysine <=> CoA + [Dihydrolipoyllysine-residue acetyltransferase] S-acetyldihydrolipoyllysine (R02569, EC 2.3.1.12). Catalysed by pyruvate dehydrogenase E2 component (dihydrolipoyllysine-residue acetyltransferase): aceF (CU7111_1229).
- Alternative to steps 1-3: Pyruvate => Acetyl-CoA. Pyruvate + CoA + NAD+ <=> Acetyl-CoA + CO2 + NADH + H+ (R00209, EC 1.2.1.104). Catalysed by pyruvate dehydrogenase E1 component: aceE; dihydrolipoyl dehydrogenase: lpd (CU7111_1773); pyruvate dehydrogenase E2 component (dihydrolipoyllysine-residue acetyltransferase): aceF.
(4) Enzyme N6-(dihydrolipoyl)lysine <=> Enzyme N6-(lipoyl)lysine. Enzyme N6-(dihydrolipoyl)lysine + NAD+ <=> Enzyme N6-(lipoyl)lysine + NADH + H+ (R07618, EC 1.8.1.4). Catalysed by dihydrolipoyl dehydrogenase: lpd.

[Phosphate acetyltransferase-acetate kinase pathway, acetyl-CoA => acetate (module M00579, complete in this genome)]
(1) Acetyl-CoA <=> Acetyl phosphate. Acetyl-CoA + Orthophosphate <=> CoA + Acetyl phosphate (R00230, EC 2.3.1.8). Catalysed by phosphate acetyltransferase: pta (CU7111_1677).
(2) Acetyl phosphate <=> Acetate. ATP + Acetate <=> ADP + Acetyl phosphate (R00315, EC 2.7.2.1). Catalysed by acetate kinase: ack (CU7111_1676).

[Further reactions]
- Oxaloacetate <=> (S)-Malate. (S)-Malate + NAD+ <=> Oxaloacetate + NADH + H+ (R00342, EC 1.1.1.37). Catalysed by malate dehydrogenase: mdh (CU7111_1356).
- Phosphoenolpyruvate => Pyruvate. ATP + Pyruvate <=> ADP + Phosphoenolpyruvate (R00200, EC 2.7.1.40). Catalysed by pyruvate kinase: pyk (CU7111_1143).
- Acetyl phosphate => Acetate. Acetyl phosphate + H2O <=> Acetate + Orthophosphate (R00317, EC 3.6.1.7). Catalysed by acylphosphatase: CU7111_0778.
- Acetyl-CoA => Acetoacetyl-CoA. 2 Acetyl-CoA <=> CoA + Acetoacetyl-CoA (R00238, EC 2.3.1.9). Catalysed by acetyl-CoA C-acetyltransferase: fadA2 (CU7111_0517), fadA1 (CU7111_0186), fadA3 (CU7111_1116).
- Acetyl-CoA => (S)-Malate. (S)-Malate + CoA <=> Acetyl-CoA + H2O + Glyoxylate (R00472, EC 2.3.3.9). Catalysed by malate synthase: aceB (CU7111_0203).
- Pyruvate => Acetate. Pyruvate + Ubiquinone + H2O <=> Acetate + Ubiquinol + CO2 (R03145, EC 1.2.5.1). Catalysed by pyruvate dehydrogenase (quinone): pqo (CU7111_0638).
- Acetate <=> Acetyl-CoA. Succinyl-CoA + Acetate <=> Acetyl-CoA + Succinate (R10343, EC 2.8.3.18). Catalysed by succinyl-CoA:acetate CoA-transferase: cat (CU7111_1546).
- Acetyl-CoA => Malonyl-CoA. ATP + Acetyl-CoA + HCO3- <=> ADP + Orthophosphate + Malonyl-CoA (R00742, EC 6.4.1.2). Catalysed by acetyl-CoA/propionyl-CoA/long-chain acyl-CoA carboxylase, biotin carboxylase, biotin carboxyl carrier protein: accBC2 (CU7111_1522), accBC1 (CU7111_0439).
- Acetyl-CoA => alpha-Isopropylmalate. alpha-Isopropylmalate + CoA <=> Acetyl-CoA + 3-Methyl-2-oxobutanoic acid + H2O (R01213, EC 2.3.3.13). Catalysed by 2-isopropylmalate synthase: leuA (CU7111_1832).
- Phosphoenolpyruvate => Pyruvate. Nucleoside triphosphate + Pyruvate <=> NDP + Phosphoenolpyruvate (R02320, EC 2.7.1.40). Catalysed by pyruvate kinase: pyk.
- Oxaloacetate <=> Phosphoenolpyruvate. GTP + Oxaloacetate <=> GDP + Phosphoenolpyruvate + CO2 (R00431, EC 4.1.1.32). Catalysed by phosphoenolpyruvate carboxykinase (GTP): pck (CU7111_0179).
- Oxaloacetate <=> Phosphoenolpyruvate. ITP + Oxaloacetate <=> IDP + Phosphoenolpyruvate + CO2 (R00726, EC 4.1.1.32). Catalysed by phosphoenolpyruvate carboxykinase (GTP): pck.
- (S)-Malate <=> Fumarate. (S)-Malate <=> Fumarate + H2O (R01082, EC 4.2.1.2). Catalysed by fumarate hydratase, class II: fum (CU7111_0604).
- (S)-Malate <=> Oxaloacetate. (S)-Malate + FAD <=> Oxaloacetate + FADH2 (R01257, EC 1.1.5.4). Catalysed by malate dehydrogenase (quinone): mqo (CU7111_0828).
- Acetaldehyde <=> Acetate. Acetaldehyde + NADP+ + H2O <=> Acetate + NADPH + H+ (R00711, EC 1.2.1.-). Catalysed by aldehyde dehydrogenase: aldA (CU7111_1747).
- Ethanol <=> Acetaldehyde. Ethanol + NAD+ <=> Acetaldehyde + NADH + H+ (R00754, EC 1.1.1.1). Catalysed by alcohol dehydrogenase, propanol-preferring: adhA (CU7111_1762).
- (R)-S-Lactoylglutathione => (R)-Lactate. (R)-S-Lactoylglutathione + H2O <=> Glutathione + (R)-Lactate (R01736, EC 3.1.2.6). Catalysed by hydroxyacylglutathione hydrolase: CU7111_0930.

[Modules complete in this genome]
- Phosphate acetyltransferase-acetate kinase pathway, acetyl-CoA => acetate (M00579)
- Pyruvate oxidation, pyruvate => acetyl-CoA (M00307)
